# Protein processing in endoplasmic reticulum - Rippkaea orientalis PCC 8801
KEGG pathway cyp04141
Organism: Rippkaea orientalis PCC 8801 (Prokaryotes > Bacteria > Cyanobacteriota > Rippkaea)
Genes are placed on KEGG's reference pathway by orthology. The organism may not use every step.
Class: Genetic Information Processing > Folding, sorting and degradation

The endoplasmic reticulum (ER) is a subcellular organelle where proteins are folded with the help of lumenal chaperones. Newly synthesized peptides enter the ER via the sec61 pore and are glycosylated. Correctly folded proteins are packaged into transport vesicles that shuttle them to the Golgi complex. Misfolded proteins are retained within the ER lumen in complex with molecular chaperones. Proteins that are terminally misfolded bind to BiP and are directed toward degradation through the proteasome in a process called ER-associated degradation (ERAD). Accumulation of misfolded proteins in the ER causes ER stress and activates a signaling pathway called the unfolded protein response (UPR). In certain severe situations, however, the protective mechanisms activated by the UPR are not sufficient to restore normal ER function and cells die by apoptosis.

Genes:
* PCC8801_2614: ATP-binding region ATPase domain protein [K04079]
* PCC8801_2635: heat shock protein Hsp20 [K13993]
* PCC8801_4023: heat shock protein Hsp20 [K13993]
